One subsystem of Gut microbiome atlas model msp_0088, a genome-scale metabolic model of Butyricimonas sp. Marseille-P3923 (metagenomic species pangenome msp_0088): 17 reactions.
The model file names no subsystems; reactions are grouped by the subsystem or pathway that their identifiers have in BiGG, VMH, KEGG or MetaCyc, so a group may be only a fragment of its pathway.

- UDP-glucose <-> UDP-galactose in the cytosol. UDPglucose 4-epimerase (EC 5.1.3.2), no gene assigned.
- H2O + Galactosylglycerol -> Glycerol + Galactose in the cytosol. Galactosylglycerol galactohydrolase (EC 3.2.1.22), no gene assigned.
- ATP + Galactose -> ADP + D-Galactose 1-phosphate in the cytosol. ATP:D-galactose 1-phosphotransferase (EC 2.7.1.6), no gene assigned.
- H2O + Galactinol -> Galactose + L-Inositol in the cytosol. 1-alpha-D-Galactosyl-myo-inositol galactohydrolase (EC 3.2.1.22), no gene assigned.
- H2O + Epimelibiose -> Galactose + D-Mannose in the cytosol. Epimelibiose galactohydrolase (EC 3.2.1.22), no gene assigned.
- H2O + Melibiitol -> Galactose + Sorbitol in the cytosol. Melibiitol galactohydrolase (EC 3.2.1.22), no gene assigned.
- ATP + D-Tagatose 6-phosphate -> ADP + D-Tagatose 1,6-biphosphate in the cytosol. ATP:D-tagatose-6-phosphate 1-phosphotransferase (EC 2.7.1.11, 2.7.1.144, 2.7.1.145, 2.7.1.56), no gene assigned.
- ITP + D-Tagatose 6-phosphate <-> IDP + D-Tagatose 1,6-biphosphate in the cytosol. ITP:D-Tagatose 6-phosphate 1-phosphotransferase (EC 2.7.1.11), no gene assigned.
- CTP + D-Tagatose 6-phosphate -> CDP + D-Tagatose 1,6-biphosphate in the cytosol. CTP:D-Tagatose 6-phosphate 1-phosphotransferase (EC 2.7.1.11), no gene assigned.
- UTP + D-Tagatose 6-phosphate -> UDP + D-Tagatose 1,6-biphosphate in the cytosol. UTP:D-Tagatose 6-phosphate 1-phosphotransferase (EC 2.7.1.11), no gene assigned.
- H2O + Stachyose -> Galactose + Melitose in the cytosol. a-galactosidase (stachyose) (EC 3.2.1.22), no gene assigned.
- H2O + Melitose -> Sucrose + Galactose in the cytosol. Raffinose galactohydrolase (EC 3.2.1.22), no gene assigned.
- H2O + Sucrose -> D-Glucose + D-Fructose in the cytosol. alpha-D-Glucoside glucohydrolase (EC 3.2.1.20, 3.2.1.26, 3.2.1.48), no gene assigned.
- H2O + Melitose -> D-Fructose + Melibiose in the cytosol. Raffinose fructohydrolase (EC 3.2.1.26), no gene assigned.
- H2O + Melibiose -> D-Glucose + Galactose in the cytosol. alpha-D-Glucoside glucohydrolase (EC 3.2.1.20, 3.2.1.22), no gene assigned.
- H2O + Stachyose -> D-Fructose + Manninotriose in the cytosol. Stachyose fructohydrolase (EC 3.2.1.26), no gene assigned.
- H2O + Manninotriose -> Galactose + Melibiose in the cytosol. rxn03838 (EC 3.2.1.22), no gene assigned.

Subsystem: Galactose metabolism